Protein homeostasis > proteolysis > cysteine-type peptidase activities > C50-class protease separase (AESP)
Coffea canephora, MapMan bin assignment (PLAZA 5.0)

Identifier: 19.4.1.6
Parent bin: Protein homeostasis > proteolysis > cysteine-type peptidase activities

Genes assigned to this bin (1):
- Cc02_g22260
